Pathway: Histidine metabolism - Corynebacterium ammoniagenes
KEGG pathway camg00340
Organism: Corynebacterium ammoniagenes (Prokaryotes > Bacteria > Actinomycetota > Corynebacterium)
Projected from a reference pathway through KEGG orthologs, so not all of it need apply to this organism.
Class: Metabolism > Amino acid metabolism

Histidine biosynthesis, PRPP => histidine (module M00026, complete in this genome):
1) 5-Phospho-alpha-D-ribose 1-diphosphate <=> 1-(5-Phospho-D-ribosyl)-ATP. 1-(5-Phospho-D-ribosyl)-ATP + Diphosphate <=> ATP + 5-Phospho-alpha-D-ribose 1-diphosphate (R01071, EC 2.4.2.17). Catalysed by ATP phosphoribosyltransferase: CAMM_06765.
2) 1-(5-Phospho-D-ribosyl)-ATP => Phosphoribosyl-AMP. 1-(5-Phospho-D-ribosyl)-ATP + H2O <=> Phosphoribosyl-AMP + Diphosphate (R04035, EC 3.6.1.31). Catalysed by phosphoribosyl-ATP pyrophosphohydrolase: hisE (CAMM_06770).
3) Phosphoribosyl-AMP => 5-(5-Phospho-D-ribosylaminoformimino)-1-(5-phosphoribosyl)-imidazole-4-carboxamide. Phosphoribosyl-AMP + H2O <=> 5-(5-Phospho-D-ribosylaminoformimino)-1-(5-phosphoribosyl)-imidazole-4-carboxamide (R04037, EC 3.5.4.19). Catalysed by phosphoribosyl-AMP cyclohydrolase: CAMM_05300.
4) 5-(5-Phospho-D-ribosylaminoformimino)-1-(5-phosphoribosyl)-imidazole-4-carboxamide <=> N-(5'-Phospho-D-1'-ribulosylformimino)-5-amino-1-(5''-phospho-D-ribosyl)-4-imidazolecarboxamide (R04640, EC 5.3.1.16). Catalysed by phosphoribosyl isomerase A: CAMM_05285.
5) N-(5'-Phospho-D-1'-ribulosylformimino)-5-amino-1-(5''-phospho-D-ribosyl)-4-imidazolecarboxamide => D-erythro-1-(Imidazol-4-yl)glycerol 3-phosphate. N-(5'-Phospho-D-1'-ribulosylformimino)-5-amino-1-(5''-phospho-D-ribosyl)-4-imidazolecarboxamide + L-Glutamine <=> D-erythro-1-(Imidazol-4-yl)glycerol 3-phosphate + 1-(5'-Phosphoribosyl)-5-amino-4-imidazolecarboxamide + L-Glutamate (R04558, EC 4.3.2.10). Catalysed by imidazole glycerol-phosphate synthase subunit HisF: CAMM_05295; imidazole glycerol-phosphate synthase subunit HisH: CAMM_05280.
6) D-erythro-1-(Imidazol-4-yl)glycerol 3-phosphate => 3-(Imidazol-4-yl)-2-oxopropyl phosphate. D-erythro-1-(Imidazol-4-yl)glycerol 3-phosphate <=> 3-(Imidazol-4-yl)-2-oxopropyl phosphate + H2O (R03457, EC 4.2.1.19). Catalysed by imidazoleglycerol-phosphate dehydratase: CAMM_05265.
7) 3-(Imidazol-4-yl)-2-oxopropyl phosphate <=> L-Histidinol phosphate. L-Histidinol phosphate + 2-Oxoglutarate <=> 3-(Imidazol-4-yl)-2-oxopropyl phosphate + L-Glutamate (R03243, EC 2.6.1.9). Catalysed by histidinol-phosphate aminotransferase: CAMM_05260, CAMM_12610.
8) L-Histidinol phosphate => L-Histidinol. L-Histidinol phosphate + H2O <=> L-Histidinol + Orthophosphate (R03013, EC 3.1.3.15). Catalysed by histidinol-phosphatase: CAMM_09775.
9) L-Histidinol => L-Histidinal. L-Histidinol + NAD+ <=> L-Histidinal + NADH + H+ (R03012, EC 1.1.1.23). Catalysed by histidinol dehydrogenase: CAMM_05255.
10) L-Histidinal => L-Histidine. L-Histidinal + H2O + NAD+ <=> L-Histidine + NADH + H+ (R01163, EC 1.1.1.23). Catalysed by histidinol dehydrogenase: CAMM_05255.

Histidine degradation, histidine => N-formiminoglutamate => glutamate (module M00045, complete in this genome):
1) L-Histidine => Urocanate. L-Histidine <=> Urocanate + Ammonia (R01168, EC 4.3.1.3). Catalysed by histidine ammonia-lyase: CAMM_08390.
2) Urocanate => 4-Imidazolone-5-propanoate. 4-Imidazolone-5-propanoate <=> Urocanate + H2O (R02914, EC 4.2.1.49). Catalysed by urocanate hydratase: CAMM_08385.
3) 4-Imidazolone-5-propanoate => N-Formimino-L-glutamate. 4-Imidazolone-5-propanoate + H2O <=> N-Formimino-L-glutamate (R02288, EC 3.5.2.7). Catalysed by imidazolonepropionase: CAMM_08380.
4) N-Formimino-L-glutamate => N-Formyl-L-glutamate. Reaction R02286. No gene is listed for this step.
5) N-Formyl-L-glutamate => L-Glutamate. Reaction R00525. No gene is listed for this step.
Alternative to steps 4-5: N-Formimino-L-glutamate => L-Glutamate. N-Formimino-L-glutamate + H2O <=> L-Glutamate + Formamide (R02285, EC 3.5.3.8). Catalysed by formiminoglutamase: CAMM_08405.

Further reactions:
Imidazole-4-acetaldehyde => Imidazole-4-acetate. Imidazole-4-acetaldehyde + NAD+ + H2O <=> Imidazole-4-acetate + NADH + H+ (R04065, EC 1.2.1.3). Catalysed by aldehyde dehydrogenase (NAD+): CAMM_02885.

Modules complete in this genome:
Histidine biosynthesis, PRPP => histidine (M00026)
Histidine degradation, histidine => N-formiminoglutamate => glutamate (M00045)
